Pyridoxine 5'-phosphate biosynthesis in Hymenobacter gelipurpurascens

Class: Cofactor biosynthesis. Proteins placed by automatic annotation (unreviewed entries).

Sub-pathway: pyridoxine 5'-phosphate from D-erythrose 4-phosphate
Step 5 of 5: pyridoxine 5'-phosphate synthase (EC 2.6.99.2). Genes: pdxJ (SAMN06265337_4005, A0A212UGY3)
  3-amino-2-oxopropyl phosphate + 1-deoxy-D-xylulose 5-phosphate = pyridoxine 5'-phosphate + phosphate + 2 H2O + H(+) [RHEA:15265]
